Organism: Heliomicrobium undosum. Proteins placed by automatic annotation (unreviewed entries).

Sub-pathway: 2-amino-4-hydroxy-6-hydroxymethyl-7,8-dihydropteridine diphosphate from 7,8-dihydroneopterin triphosphate
Step 4 of 4: 2-amino-4-hydroxy-6-hydroxymethyldihydropteridine diphosphokinase (EC 2.7.6.3); dihydroneopterin aldolase (EC 4.1.2.25). Genes: folK (GTO91_06435, A0A845KZ81)
  6-hydroxymethyl-7,8-dihydropterin + ATP = (7,8-dihydropterin-6-yl)methyl diphosphate + AMP + H(+) [RHEA:11412]
  7,8-dihydroneopterin = 6-hydroxymethyl-7,8-dihydropterin + glycolaldehyde [RHEA:10540]

Sub-pathway: 7,8-dihydrofolate from 2-amino-4-hydroxy-6-hydroxymethyl-7,8-dihydropteridine diphosphate and 4-aminobenzoate
Step 1 of 2: dihydropteroate synthase (EC 2.5.1.15). Genes: folP (GTO91_06430, A0A845L8U1)
  (7,8-dihydropterin-6-yl)methyl diphosphate + 4-aminobenzoate = 7,8-dihydropteroate + diphosphate [RHEA:19949]

Pathway: tetrahydrofolate biosynthesis (cofactor biosynthesis) in Heliomicrobium undosum.
